Sulfur Metabolism (SMP0438637)

Organism: Escherichia coli SE15
Category: Metabolite Pathway / Metabolic

Description
The sulfur metabolism pathway starts in three possible ways. The first is the uptake of sulfate through an active transport reaction via a sulfate transport system containing an ATP-binding protein which hydrolyses ATP. Sulfate is converted by the sulfate adenylyltransferase enzymatic complex to adenosine phosphosulfate through the addition of adenine from a molecule of ATP, along with one phosphate group. Adenosine phosphosulfate is further converted to phoaphoadenosine phosphosulfate through an ATP hydrolysis and dehydrogenation reaction by the adenylyl-sulfate kinase. Phoaphoadenosine phosphosulfate is finally dehydrogenated and converted to sulfite by phosphoadenosine phosphosulfate reductase. This reaction requires magnesium, and adenosine 3',5'-diphosphate is the bi-product. A thioredoxin is also oxidized. Sulfite can also be produced from the dehydrogenation of cyanide along with the conversion of thiosulfate to thiocyanate by the thiosulfate sulfurtransferase enzymatic complex. Sulfite next undergoes a series of reactions that lead to the production of pyruvic acid, which is a precursor for pathways such as gluconeogenesis. The first reaction in this series is the conversion of sulfite to hydrogen sulfide through hygrogenation and the deoxygenation of sulfite to form a water molecule. The reaction is catalyzed by the sulfite reductase [NADPH] flavoprotein alpha and beta components. Siroheme, 4Fe-4S, flavin mononucleotide, and FAD function as cofactors or prosthetic groups. Hydrogen sulfide next undergoes dehydrogenation in a reversible reaction to form L-Cysteine and acetic acid, via the cysteine synthase complex and the coenzyme pyridoxal 5'-phosphate. L-Cysteine is dehydrogenated and converted to 2-aminoacrylic acid (a bronsted acid) and hydrogen sulfide(which may be reused) by a larger enzymatic complex composed of cysteine synthase A/B, protein malY, cystathionine-β-lyase, and tryptophanase, along with the coenzyme pyridoxal 5'-phosphate. 2-aminoacrylic acid isomerizes to 2-iminopropanoate, which along with a water molecule and a hydrogen ion is lastly converted to pyruvic acid and ammonium in a spontaneous fashion. The second possible initial starting point for sulfur metabolism is the import of taurine(an alternate sulfur source) into the cytoplasm via the taurine ABC transporter complex. Taurine, oxoglutaric acid, and oxygen are converted to sulfite by the alpha-ketoglutarate-dependent taurine dioxygenase. Carbon dioxide, succinic acid, and aminoacetaldehyde are bi-products of this reaction. Sulfite next enters pyruvic acid synthesis as already described. The third variant of sulfur metabolism starts with the import of an alkyl sulfate into the cytoplasm via an aliphatic sulfonate ABC transporter complex which hydrolyses ATP. The alkyl sulfate is dehydrogenated and along with oxygen is converted to sulfite and an aldehyde by the FMNH2-dependent alkanesulfonate monooxygenase enzyme. Water and flavin mononucleotide(which is used in a subsequent reaction as a prosthetic group) are also produced. Sulfite is next converted to pyruvic acid by the process already described.

Proteins
Taurine-binding periplasmic protein; Taurine transport system permease protein tauC; Taurine import ATP-binding protein TauB; Putative aliphatic sulfonates-binding protein; Putative aliphatic sulfonates transport permease protein ssuC; Aliphatic sulfonates import ATP-binding protein SsuB; Sulfate adenylyltransferase subunit 2; Sulfate adenylyltransferase subunit 1; Adenylyl-sulfate kinase; Alkanesulfonate monooxygenase; Thiosulfate sulfurtransferase glpE; Thiosulfate sulfurtransferase PspE; 3-mercaptopyruvate sulfurtransferase; Inner membrane protein YgaP; Sulfite reductase [NADPH] hemoprotein beta-component; Protein malY; Cystathionine beta-lyase metC; Cysteine synthase B; Cysteine synthase A; Tryptophanase; 3'(2'),5'-bisphosphate nucleotidase cysQ; Alpha-ketoglutarate-dependent taurine dioxygenase; Phosphoadenosine phosphosulfate reductase; Sulfate-binding protein; Sulfate transport system permease protein cysW; Sulfate transport system permease protein cysT; Sulfate/thiosulfate import ATP-binding protein cysA; Pyruvate dehydrogenase; Sulfite reductase [NADPH] flavoprotein alpha-component

Genes in the diagram
tauA, tauC, tauB, ssuA, ssuC, ssuB, cysD, cysN, cysC, ssuD, glpE, pspE, sseA, ygaP, cysI, malY, metC, cysM, cysK, tnaA, cysQ, tauD, cysH, sbp, cysW, cysU, cysA

Compounds and other labels in the diagram
2-Aminoacrylic acid; 2-iminopropanoate; 4Fe-4S; Acetic acid; Adenosine 3',5'-diphosphate; Adenosine diphosphate; Adenosine phosphosulfate; Adenosine triphosphate; alkylsulfonate; Aminoacetaldehyde; Ammonium; an aldehyde; Carbon dioxide; Cyanide; FAD; Flavin Mononucleotide; FMNH2; Hydrogen Ion; Hydrogen sulfide; L-Cysteine; Magnesium; NADP; NADPH; O-Acetylserine; oxidized thioredoxin ; Oxoglutaric acid; Oxygen; Phosphate; Phosphoadenosine phosphosulfate; Pyridoxal 5'-phosphate; Pyrophosphate; Pyruvic acid; reduced thioredoxin; Siroheme; Succinic acid; Sulfate; Sulfite; Taurine; Thiocyanate; Thiosulfate; Water

Reactions among these elements
1. Adenosine triphosphate + Adenosine phosphosulfate => Adenosine diphosphate + Phosphoadenosine phosphosulfate; enzyme: Adenylyl-sulfate kinase
2. 2-Aminoacrylic acid => 2-iminopropanoate
3. 2-iminopropanoate + Water + Hydrogen Ion => Ammonium + Pyruvic acid
4. L-Cysteine => Hydrogen Ion + Hydrogen sulfide + 2-Aminoacrylic acid; enzyme: cysteine synthase B
5. Hydrogen sulfide + O-Acetylserine <=> L-Cysteine + Acetic acid + Hydrogen Ion; enzyme: cysteine synthase B

References
PMID 2185135, PMID 1316900, PMID 9278503, PMID 16738553, PMID 1332767, PMID 10506196, PMID 8905232, PMID 8955387, PMID 3045764, PMID 1712397, PMID 9097039, PMID 14672665